L-lysine biosynthesis via DAP pathway in Henriciella mobilis

Class: Amino-acid biosynthesis. Proteins placed by automatic annotation (unreviewed entries).

Sub-pathway: (S)-tetrahydrodipicolinate from L-aspartate
Step 1 of 4: aspartate kinase (EC 2.7.2.4). Genes: D1223_00550 (A0A399RQX1)
  L-aspartate + ATP = 4-phospho-L-aspartate + ADP [RHEA:23776]
Step 2 of 4: aspartate-semialdehyde dehydrogenase (EC 1.2.1.11). Genes: asd (D1223_07140, A0A399RKL9)
  L-aspartate 4-semialdehyde + phosphate + NADP(+) = 4-phospho-L-aspartate + NADPH + H(+) [RHEA:24284]
Step 3 of 4: 4-hydroxy-tetrahydrodipicolinate synthase (EC 4.3.3.7). Genes: dapA (D1223_14690, A0A399R773)
  L-aspartate 4-semialdehyde + pyruvate = (2S,4S)-4-hydroxy-2,3,4,5-tetrahydrodipicolinate + H2O + H(+) [RHEA:34171]
Step 4 of 4: 4-hydroxy-tetrahydrodipicolinate reductase (EC 1.17.1.8). Genes: dapB (D1223_02080, A0A399RS18)
  (S)-2,3,4,5-tetrahydrodipicolinate + NAD(+) + H2O = (2S,4S)-4-hydroxy-2,3,4,5-tetrahydrodipicolinate + NADH + H(+) [RHEA:35323]
  (S)-2,3,4,5-tetrahydrodipicolinate + NADP(+) + H2O = (2S,4S)-4-hydroxy-2,3,4,5-tetrahydrodipicolinate + NADPH + H(+) [RHEA:35331]

Sub-pathway: LL-2,6-diaminopimelate from (S)-tetrahydrodipicolinate (succinylase route)
Step 1 of 3: 2,3,4,5-tetrahydropyridine-2,6-dicarboxylate N-succinyltransferase (EC 2.3.1.117). Genes: dapD (D1223_17405, A0A399RAI6)
  (S)-2,3,4,5-tetrahydrodipicolinate + succinyl-CoA + H2O = (S)-2-succinylamino-6-oxoheptanedioate + CoA [RHEA:17325]

Sub-pathway: DL-2,6-diaminopimelate from LL-2,6-diaminopimelate
Step 1 of 1: diaminopimelate epimerase (EC 5.1.1.7). Genes: dapF (D1223_07095, A0A399RIM1)
  (2S,6S)-2,6-diaminopimelate = meso-2,6-diaminopimelate [RHEA:15393]

Sub-pathway: L-lysine from DL-2,6-diaminopimelate
Step 1 of 1: diaminopimelate decarboxylase (EC 4.1.1.20). Genes: lysA (D1223_07070, A0A399RKT6)
  meso-2,6-diaminopimelate + H(+) = L-lysine + CO2 [RHEA:15101]
